# Nitrogen metabolism - Trueperella pyogenes TP6375
KEGG pathway tpy00910
Organism: Trueperella pyogenes TP6375 (Prokaryotes > Bacteria > Actinomycetota > Trueperella)
Projected from a reference pathway through KEGG orthologs, so not all of it need apply to this organism.
Class: Metabolism > Energy metabolism

Reactions
Carbamoyl phosphate => Carbamate. ATP + Carbamate <=> ADP + Carbamoyl phosphate (R01395, EC 2.7.2.2). Catalysed by carbamate kinase: CQ11_05515.
Ammonia => L-Glutamine. ATP + L-Glutamate + Ammonia <=> ADP + Orthophosphate + L-Glutamine (R00253, EC 6.3.1.2). Catalysed by glutamine synthetase: CQ11_01165, CQ11_01180.
L-Glutamate <=> Ammonia. L-Glutamate + NADP+ + H2O <=> 2-Oxoglutarate + Ammonia + NADPH + H+ (R00248, EC 1.4.1.4). Catalysed by glutamate dehydrogenase (NADP+): CQ11_08820.
